Cell wall organisation > pectin > rhamnogalacturonan I > modification and degradation > alpha-L-arabinofuranosidase activities
Oryza alta, MapMan bin assignment (PLAZA 5.0)

Identifier: 21.3.2.2.4
Parent bin: Cell wall organisation > pectin > rhamnogalacturonan I > modification and degradation
Child terms with annotated genes: Cell wall organisation > pectin > rhamnogalacturonan I > modification and degradation > alpha-L-arabinofuranosidase activities > bifunctional alpha-L-arabinofuranosidase and beta-D-xylosidase (ASD) (17); Cell wall organisation > pectin > rhamnogalacturonan I > modification and degradation > alpha-L-arabinofuranosidase activities > bifunctional alpha-L-arabinofuranosidase and beta-D-xylosidase (BXL) (19)

Cell wall organisation > pectin > rhamnogalacturonan I > modification and degradation > alpha-L-arabinofuranosidase activities > bifunctional alpha-L-arabinofuranosidase and beta-D-xylosidase (ASD) (17):
- GWHGAZTO010294
- GWHGAZTO010299
- GWHGAZTO013530
- GWHGAZTO013536
- GWHGAZTO023749
- GWHGAZTO028672
- GWHGAZTO062509
- GWHGAZTO062510
- GWHGAZTO062514
- GWHGAZTO065492
- GWHGAZTO069835
- GWHGAZTO069841
- GWHGAZTO073939
- GWHGAZTO078313
- GWHGAZTO081286
- GWHGAZTO093128
- GWHGAZTO093129

Cell wall organisation > pectin > rhamnogalacturonan I > modification and degradation > alpha-L-arabinofuranosidase activities > bifunctional alpha-L-arabinofuranosidase and beta-D-xylosidase (BXL) (19):
GWHGAZTO011369 GWHGAZTO020823 GWHGAZTO011327 GWHGAZTO063485 GWHGAZTO065074 GWHGAZTO030613 GWHGAZTO031728 GWHGAZTO072449 GWHGAZTO002183 GWHGAZTO065170 GWHGAZTO013110 GWHGAZTO080268 GWHGAZTO045668 GWHGAZTO063436 GWHGAZTO063482 GWHGAZTO054627 GWHGAZTO063428 GWHGAZTO011368 GWHGAZTO013173
